Organism: Falco tinnunculus. Proteins placed by automatic annotation (unreviewed entries).

Sub-pathway: L-kynurenine from L-tryptophan
Step 1 of 2: tryptophan 2,3-dioxygenase (EC 1.13.11.11). Genes: TDO2 (A0A8C4TWZ5)
  L-tryptophan + O2 = N-formyl-L-kynurenine [RHEA:24536]
Step 2 of 2: arylformamidase (EC 3.5.1.9). Genes: AFMID (A0A8C4TPT3)
  N-formyl-L-kynurenine + H2O = L-kynurenine + formate + H(+) [RHEA:13009]

Pathway: L-tryptophan degradation via kynurenine pathway (amino-acid degradation) in Falco tinnunculus.
